# Quorum sensing - Methylosinus sporium
KEGG pathway mspr02024
Organism: Methylosinus sporium (Prokaryotes > Bacteria > Alphaproteobacteria > Methylosinus)
The steps and any description are KEGG's general ones. This genome's genes are matched to them by orthology.
Only part of this genome's gene assignments is listed here.
Class: Cellular Processes > Cellular community - prokaryotes

Quorum sensing (QS) is a regulatory system that allows bacteria to share information about cell density and adjust gene expression accordingly. All QS bacteria produce and release chemical signal molecules called autoinducers (AIs) that increase in concentration as a function of cell density. The most commonly studied AIs belong to one of the following three categories: acylated homoserine lactones, also referred to as AI-1, used by Gram-negative bacteria; peptide signals, used by Gram-positive bacteria; and AI-2, used by both Gram-negative and Gram-positive bacteria. QS can be divided into at least 4 steps: production of AIs by the bacterial cell; release of AIs, either actively or passively, into the surrounding environment; recognition of AIs by specific receptors; and leading to changes in gene regulation once they exceed a threshold concentration. The processes controlled by QS include virulence, competence, conjugation, antibiotic production, motility, sporulation, and biofilm formation.

Genes
- MSP5_002812: 3-deoxy-7-phosphoheptulonate synthase class II [K01626; EC 2.5.1.54]
- trpE (MSP5_001609): anthranilate synthase component I [K01657; EC 4.1.3.27]
- MSP5_001318: AMP-binding protein [K01897; EC 6.2.1.3]
- MSP5_001021: ATP-binding cassette domain-containing protein [K02032]
- secA (MSP5_003529): preprotein translocase subunit SecA [K03070; EC 7.4.2.8]
- secB (MSP5_002755): preprotein translocase subunit SecB [K03071]
- secE (MSP5_003734): preprotein translocase subunit SecE [K03073]
- secG (MSP5_002547): preprotein translocase subunit SecG [K03075]
- secY (MSP5_003460): preprotein translocase subunit SecY [K03076]
- ffh (MSP5_003176): signal recognition particle subunit SRP54 [K03106; EC 3.6.5.4]
- ftsY (MSP5_001784): fused signal recognition particle receptor [K03110]
- yajC (MSP5_000266): preprotein translocase subunit YajC [K03210]
- yidC (MSP5_003083): YidC/Oxa1 family membrane protein insertase [K03217]
- hfq (MSP5_000856): host factor-I protein [K03666]
- trbL (MSP5_000691): type IV secretion system protein TrbL [K07344]
- trbL (MSP5_001071): type IV secretion system protein TrbL [K07344]
- ribD (MSP5_001656): diaminohydroxyphosphoribosylaminopyrimidine deaminase / 5-amino-6-(5-phosphoribosylamino)uracil reductase [K11752; EC 3.5.4.26, 1.1.1.193]
- trbB (MSP5_000685): type IV secretion system protein TrbB [K20527; EC 7.4.2.8]
- trbB (MSP5_001065): type IV secretion system protein TrbB [K20527; EC 7.4.2.8]
- trbB (MSP5_003860): type IV secretion system protein TrbB [K20527; EC 7.4.2.8]
- trbG (MSP5_000693): type IV secretion system protein TrbG [K20532]
- trbG (MSP5_001073): type IV secretion system protein TrbG [K20532]
- trbG (MSP5_003852): type IV secretion system protein TrbG [K20532]
